# Lysine degradation - Aedes aegypti (yellow fever mosquito)
KEGG pathway aag00310
Organism: Aedes aegypti (yellow fever mosquito) (Eukaryotes > Animals > Insects > Diptera)
Projected from a reference pathway through KEGG orthologs, so not all of it need apply to this organism.
Class: Metabolism > Amino acid metabolism

Lysine degradation, lysine => saccharopine => acetoacetyl-CoA (module M00032, partly present)
(1) L-Lysine => N6-(L-1,3-Dicarboxypropyl)-L-lysine. N6-(L-1,3-Dicarboxypropyl)-L-lysine + NADP+ + H2O <=> L-Lysine + 2-Oxoglutarate + NADPH + H+ (R00716, EC 1.5.1.8). Catalysed by alpha-aminoadipic semialdehyde synthase: LKRSDH (5565118).
(2) N6-(L-1,3-Dicarboxypropyl)-L-lysine <=> L-2-Aminoadipate 6-semialdehyde. N6-(L-1,3-Dicarboxypropyl)-L-lysine + NAD+ + H2O <=> L-Glutamate + L-2-Aminoadipate 6-semialdehyde + NADH + H+ (R02313, EC 1.5.1.9). Catalysed by alpha-aminoadipic semialdehyde synthase: LKRSDH.
(3) L-2-Aminoadipate 6-semialdehyde => L-2-Aminoadipate. L-2-Aminoadipate 6-semialdehyde + NAD+ + H2O <=> L-2-Aminoadipate + NADH + H+ (R03102, EC 1.2.1.31). Catalysed by aldehyde dehydrogenase family 7 member A1: 110678056, 5575285. Alternatively: L-2-Aminoadipate 6-semialdehyde + NADP+ + H2O <=> L-2-Aminoadipate + NADPH + H+ (R03103, EC 1.2.1.31). Catalysed by aldehyde dehydrogenase family 7 member A1: 110678056, 5575285.
(4) L-2-Aminoadipate <=> 2-Oxoadipate. Reaction R01939. No gene is listed for this step.
(5) 2-Oxoadipate + Enzyme N6-(lipoyl)lysine => [Dihydrolipoyllysine-residue succinyltransferase] S-glutaryldihydrolipoyllysine. 2-Oxoadipate + Enzyme N6-(lipoyl)lysine <=> [Dihydrolipoyllysine-residue succinyltransferase] S-glutaryldihydrolipoyllysine + CO2 (R01940, EC 1.2.4.-). Catalysed by 2-oxoadipate dehydrogenase E1 component: 5566495. Alternatively: 2-Oxoadipate + Thiamin diphosphate <=> 4-Carboxy-1-hydroxybutyryl-ThPP + CO2 (R13166, EC 1.2.4.-). Catalysed by 2-oxoadipate dehydrogenase E1 component: 5566495. Then: 4-Carboxy-1-hydroxybutyryl-ThPP + Enzyme N6-(lipoyl)lysine <=> [Dihydrolipoyllysine-residue succinyltransferase] S-glutaryldihydrolipoyllysine + Thiamin diphosphate (R13167, EC 1.2.4.-). Catalysed by 2-oxoadipate dehydrogenase E1 component: 5566495.
(6) [Dihydrolipoyllysine-residue succinyltransferase] S-glutaryldihydrolipoyllysine => Glutaryl-CoA. Glutaryl-CoA + Enzyme N6-(dihydrolipoyl)lysine <=> CoA + [Dihydrolipoyllysine-residue succinyltransferase] S-glutaryldihydrolipoyllysine (R02571, EC 2.3.1.61). Catalysed by 2-oxoglutarate dehydrogenase E2 component (dihydrolipoamide succinyltransferase): 5575986.
- Alternative to steps 5-6: 2-Oxoadipate => Glutaryl-CoA. 2-Oxoadipate + CoA + NAD+ <=> Glutaryl-CoA + CO2 + NADH + H+ (R01933, EC 1.2.1.-). Catalysed by dihydrolipoyl dehydrogenase: 5568521; 2-oxoglutarate dehydrogenase E2 component (dihydrolipoamide succinyltransferase): 5575986; 2-oxoadipate dehydrogenase E1 component: 5566495.
(7) New starting compound: Enzyme N6-(dihydrolipoyl)lysine => Enzyme N6-(lipoyl)lysine. Enzyme N6-(dihydrolipoyl)lysine + NAD+ <=> Enzyme N6-(lipoyl)lysine + NADH + H+ (R07618, EC 1.8.1.4). Catalysed by dihydrolipoyl dehydrogenase: 5568521.
(8) From the product of step 6: Glutaryl-CoA => Crotonoyl-CoA. Glutaryl-CoA + Electron-transferring flavoprotein <=> Crotonoyl-CoA + Reduced electron-transferring flavoprotein + CO2 (R02488, EC 1.3.8.6). Catalysed by glutaryl-CoA dehydrogenase: 5565282.
(9) Crotonoyl-CoA => (S)-3-Hydroxybutanoyl-CoA. (S)-3-Hydroxybutanoyl-CoA <=> Crotonoyl-CoA + H2O (R03026, EC 4.2.1.17). Catalysed by enoyl-CoA hydratase: Echs1 (5563904); enoyl-CoA hydratase / long-chain 3-hydroxyacyl-CoA dehydrogenase: Mtpalpha (5572923).
(10) (S)-3-Hydroxybutanoyl-CoA <=> Acetoacetyl-CoA. (S)-3-Hydroxybutanoyl-CoA + NAD+ <=> Acetoacetyl-CoA + NADH + H+ (R01975, EC 1.1.1.35). Catalysed by 3-hydroxyacyl-CoA dehydrogenase: 5576217.

Further reactions
- Acetoacetyl-CoA => Acetyl-CoA. 2 Acetyl-CoA <=> CoA + Acetoacetyl-CoA (R00238, EC 2.3.1.9). Catalysed by acetyl-CoA C-acetyltransferase: Acat1 (5568202), Acat2 (5568498).
- Protein lysine => Procollagen 5-hydroxy-L-lysine. Protein lysine + 2-Oxoglutarate + Oxygen <=> Procollagen 5-hydroxy-L-lysine + Succinate + CO2 (R03376, EC 1.14.11.4). Catalysed by procollagen-lysine,2-oxoglutarate 5-dioxygenase, invertebrate: Plod (5570134).
- Procollagen 5-hydroxy-L-lysine => 5-(D-Galactosyloxy)-L-lysine-procollagen. UDP-alpha-D-galactose + Procollagen 5-hydroxy-L-lysine <=> UDP + 5-(D-Galactosyloxy)-L-lysine-procollagen (R03380, EC 2.4.1.50). Catalysed by collagen beta-1,O-galactosyltransferase: 5578193.
- L-Hydroxylysine => 5-Phosphooxy-L-lysine. GTP + L-Hydroxylysine <=> GDP + 5-Phosphooxy-L-lysine (R03378, EC 2.7.1.81). Catalysed by hydroxylysine kinase: 5563704.
- Protein lysine => Protein N6-methyl-L-lysine. Protein lysine + S-Adenosyl-L-methionine <=> Protein N6-methyl-L-lysine + S-Adenosyl-L-homocysteine (R03875, EC 2.1.1.354, 2.1.1.355, 2.1.1.356, 2.1.1.357, 2.1.1.359, 2.1.1.360, 2.1.1.361, 2.1.1.367, 2.1.1.60). Catalysed by [histone H3]-lysine9 N-methyltransferase (ecotropic virus integration site 1 protein): 23687649; [histone H3]-lysine4 N-trimethyltransferase ASH1L: ash1 (5572241); [histone H3]-lysine4 N-trimethyltransferase MLL1: trx (5573555); [histone H3]-lysine4 N-trimethyltransferase MLL3: 5566444; [histone H3]-lysine4 N-trimethyltransferase MLL5: upSET (5568599); [histone H3]-lysine9 N-trimethyltransferase SUV39H: 5573963; [histone H3]-lysine4 N-trimethyltransferase SETD1: Set1 (5573880); [histone H3]-lysine36 N-trimethyltransferase: Set2 (5567362); [histone H3]-lysine36 N-dimethyltransferase NSD2: NSD (5573316); [histone H3]-lysine4/36 N-trimethyltransferase SMYD: Smyd3 (5578792); [histone H3]-lysine79 N-trimethyltransferase: gpp (5579940); [histone H4]-lysine20 N-methyltransferase SETD8: Set8 (5570016); [histone H3]-lysine27 N-trimethyltransferase EZH2: E(z) (5577466); [histone H3]-lysine36 N-dimethyltransferase SETMAR: 110680195; calmodulin-lysine N-methyltransferase: 5570685.
- Protein N6-methyl-L-lysine => Protein N6,N6-dimethyl-L-lysine. S-Adenosyl-L-methionine + Protein N6-methyl-L-lysine <=> S-Adenosyl-L-homocysteine + Protein N6,N6-dimethyl-L-lysine (R04866, EC 2.1.1.354, 2.1.1.355, 2.1.1.356, 2.1.1.357, 2.1.1.359, 2.1.1.360, 2.1.1.362, 2.1.1.60). Catalysed by [histone H3]-lysine4 N-trimethyltransferase ASH1L: ash1; [histone H3]-lysine4 N-trimethyltransferase MLL1: trx; [histone H3]-lysine4 N-trimethyltransferase MLL3: 5566444; [histone H3]-lysine4 N-trimethyltransferase MLL5: upSET; [histone H3]-lysine9 N-trimethyltransferase SUV39H: 5573963; [histone H3]-lysine4 N-trimethyltransferase SETD1: Set1; [histone H3]-lysine36 N-trimethyltransferase: Set2; [histone H3]-lysine36 N-dimethyltransferase NSD2: NSD; [histone H3]-lysine4/36 N-trimethyltransferase SMYD: Smyd3; [histone H3]-lysine79 N-trimethyltransferase: gpp; [histone H4]-N-methyl-L-lysine20 N-methyltransferase: 110677788, 5569935; [histone H3]-lysine27 N-trimethyltransferase EZH2: E(z); [histone H3]-lysine36 N-dimethyltransferase SETMAR: 110680195; calmodulin-lysine N-methyltransferase: 5570685.
- Protein N6,N6-dimethyl-L-lysine => Protein N6,N6,N6-trimethyl-L-lysine. S-Adenosyl-L-methionine + Protein N6,N6-dimethyl-L-lysine <=> S-Adenosyl-L-homocysteine + Protein N6,N6,N6-trimethyl-L-lysine (R04867, EC 2.1.1.354, 2.1.1.355, 2.1.1.356, 2.1.1.359, 2.1.1.360, 2.1.1.60). Catalysed by [histone H3]-lysine4 N-trimethyltransferase ASH1L: ash1; [histone H3]-lysine4 N-trimethyltransferase MLL1: trx; [histone H3]-lysine4 N-trimethyltransferase MLL3: 5566444; [histone H3]-lysine4 N-trimethyltransferase MLL5: upSET; [histone H3]-lysine9 N-trimethyltransferase SUV39H: 5573963; [histone H3]-lysine4 N-trimethyltransferase SETD1: Set1; [histone H3]-lysine36 N-trimethyltransferase: Set2; [histone H3]-lysine36 N-dimethyltransferase NSD2: NSD; [histone H3]-lysine4/36 N-trimethyltransferase SMYD: Smyd3; [histone H3]-lysine79 N-trimethyltransferase: gpp; [histone H3]-lysine27 N-trimethyltransferase EZH2: E(z); calmodulin-lysine N-methyltransferase: 5570685.
- N6,N6,N6-Trimethyl-L-lysine => (3S)-3-Hydroxy-N6,N6,N6-trimethyl-L-lysine. N6,N6,N6-Trimethyl-L-lysine + 2-Oxoglutarate + Oxygen <=> (3S)-3-Hydroxy-N6,N6,N6-trimethyl-L-lysine + Succinate + CO2 (R03451, EC 1.14.11.8). Catalysed by trimethyllysine dioxygenase: Tmlh (5572349).
- 4-Trimethylammoniobutanal => 4-Trimethylammoniobutanoate. 4-Trimethylammoniobutanal + NAD+ + H2O <=> 4-Trimethylammoniobutanoate + NADH + H+ (R03283, EC 1.2.1.3). Catalysed by aldehyde dehydrogenase (NAD+): 5563729, Aldh (5571397), 5572673, 5575933; aldehyde dehydrogenase family 7 member A1: 110678056, 5575285.
- 4-Trimethylammoniobutanoate => Carnitine. 4-Trimethylammoniobutanoate + 2-Oxoglutarate + Oxygen <=> Carnitine + Succinate + CO2 (R02397, EC 1.14.11.1). Catalysed by gamma-butyrobetaine dioxygenase: 5572067.
